Tetrahydrofolylpolyglutamate biosynthesis in Fragilariopsis cylindrus CCMP1102

Class: Cofactor biosynthesis. Proteins placed by automatic annotation (unreviewed entries).

Member: tetrahydrofolate synthase (EC 6.3.2.17). Genes: FRACYDRAFT_179475 (A0A1E7FYM2)
  (6S)-5,6,7,8-tetrahydrofolyl-(gamma-L-Glu)(n) + L-glutamate + ATP = (6S)-5,6,7,8-tetrahydrofolyl-(gamma-L-Glu)(n+1) + ADP + phosphate + H(+) [RHEA:10580]
